# Protein biosynthesis > ribosome biogenesis > small ribosomal subunit (SSU) > SSU proteome > component RPS15

Organism: Davidia involucrata
Source: MapMan bin assignment (PLAZA 5.0)

Genes assigned to this bin (5):
- Dinv29913
- Dinv20287
- Dinv34580
- Dinv22464
- Dinv44632

Identifier: 17.1.3.1.16
Parent bin: Protein biosynthesis > ribosome biogenesis > small ribosomal subunit (SSU) > SSU proteome
